Nephrotic syndrome
Canis familiaris pathway, WikiPathways WP4758
This pathway was inferred from Homo sapiens pathway WP4758.gpml (WP4758_r129306) with a 83.0% conversion rate.
Classified as: kidney disease; disease pathway; glomerular visceral epithelial cell

This annotated list collects genes that have been associated with familial and sporadic nephrotic syndrome in humans. The list was presented in PMID: 25667580


Also drawn, without a connecting line: NPHS1; WT1; ACTN4; NPHS2; LMX1B; MYH9; CD2AP; SMARCAL1; INF2; PLCE1; E2F3; SYNPO; TRPC6; NXF5; MYO1E; PTPRO; PAX2; ARHGAP24; WDR73; ARHGDIA; ANLN; EMP2; COQ2; CUBN; COQ6; LAMB2; GPC5; COQ8B; ITGB4; PODXL; ZMPSTE24; ITGA3; TTC21B (LOC119869086); PDSS2; LMNA; CTLA4; APOL1 (LOC102156332); CYP11B2; COL4A3; MT-TL1; COL4A4; MT-TI; COL4A5; TRN-GTT4-1; CD151; PMM2; YARS1; ALG1; SCARB2

Members (44): WT1, LMX1B, SMARCAL1, E2F3, PAX2, WDR73, LAMB2, ITGB4, ITGA3, LMNA, COL4A3, COL4A4, COL4A5, CD151, NPHS1, NPHS2, CD2AP, PLCE1, TRPC6, PTPRO, COQ8B, ZMPSTE24, PDSS2, COQ2, COQ6, YARS1, ACTN4, MYH9, INF2, SYNPO, MYO1E, ARHGAP24, ARHGDIA, ANLN, EMP2, CUBN, GPC5, PODXL, LOC119869086, CTLA4, LOC102156332, PMM2, ALG1, SCARB2

Diagram labels: Slit diaphragm; Nuclear; Actin cytoskeleton & signaling; Mitochondrial; Glomerular basement membrane; Other
References:
- Bierzynska A et al. (2014) Genes and podocytes - new insights into mechanisms of podocytopathy. Front Endocrinol (Lausanne). PMID 25667580